MapMan bin: Chromatin organisation > post-translational histone modification > histone lysine methylation > histone methylation reader activities > histone H3K36 methylation reader (EML)
Species: Aegilops tauschii
Database: MapMan bin assignment (PLAZA 5.0)
Identifier: 12.3.3.9.2
Parent bin: Chromatin organisation > post-translational histone modification > histone lysine methylation > histone methylation reader activities

Genes assigned to this bin (1):
- AET5Gv20625300
